# Pentose and glucuronate interconversions - Altererythrobacter rubellus
KEGG pathway arue00040
Organism: Altererythrobacter rubellus (Prokaryotes > Bacteria > Alphaproteobacteria > Altererythrobacter)
Genes are placed on KEGG's reference pathway by orthology. The organism may not use every step.
Only part of this genome's gene assignments is listed here.
Class: Metabolism > Carbohydrate metabolism

[Reactions]
D-Glucose 1-phosphate => UDP-glucose. UTP + D-Glucose 1-phosphate <=> Diphosphate + UDP-glucose (R00289, EC 2.7.7.9). Catalysed by UTP--glucose-1-phosphate uridylyltransferase: galU (QQX03_01160).
D-Ribulose 5-phosphate <=> D-Xylulose 5-phosphate (R01529, EC 5.1.3.1). Catalysed by ribulose-phosphate 3-epimerase: rpe (QQX03_01360).
